Cell wall organisation > pectin > rhamnogalacturonan I > biosynthesis > beta-1,4-galactosyltransferase (GALS)
Marchantia polymorpha, MapMan bin assignment (MapMan store resource 538)

Identifier: 21.3.2.1.3
Parent bin: Cell wall organisation > pectin > rhamnogalacturonan I > biosynthesis

Genes assigned to this bin (6):
mapoly0112s0054, mapoly0045s0137, mapoly0068s0056, mapoly0042s0120, mapoly0001s0176, mapoly0045s0145
